# Protein translocation > nucleus > nucleocytoplasmic transport > cargo receptor activities > import karyopherin (IMB5)

Organism: Marchantia polymorpha
Source: MapMan bin assignment (PLAZA 5.0)

Genes assigned to this bin (1):
- Mapoly0176s0015

Identifier: 23.5.1.2.6
Parent bin: Protein translocation > nucleus > nucleocytoplasmic transport > cargo receptor activities
